Pathway: Glutathione metabolism - Trichechus manatus latirostris (Florida manatee)
KEGG pathway tmu00480
Organism: Trichechus manatus latirostris (Florida manatee) (Eukaryotes > Animals > Mammals > other Eutheria)
The steps and any description are KEGG's general ones. This genome's genes are matched to them by orthology.
Class: Metabolism > Metabolism of other amino acids

Glutathione biosynthesis, glutamate => glutathione (module M00118, complete in this genome)
1. L-Glutamate => gamma-L-Glutamyl-L-cysteine. ATP + L-Glutamate + L-Cysteine <=> ADP + Orthophosphate + gamma-L-Glutamyl-L-cysteine (R00894, EC 6.3.2.2). Catalysed by glutamate---cysteine ligase catalytic subunit: GCLC (101349482); glutamate---cysteine ligase regulatory subunit: GCLM (101347510).
2. gamma-L-Glutamyl-L-cysteine => Glutathione. ATP + gamma-L-Glutamyl-L-cysteine + Glycine <=> ADP + Orthophosphate + Glutathione (R00497, EC 6.3.2.3). Catalysed by glutathione synthase: GSS (101353873).

Further reactions
- gamma-L-Glutamyl-L-cysteine => L-Cysteine + 5-Oxoproline. gamma-L-Glutamyl-L-cysteine <=> 5-Oxoproline + L-Cysteine (R02743, EC 4.3.2.9). Catalysed by gamma-glutamylcyclotransferase: GGCT (101349289).
- 5-Oxoproline => L-Glutamate. ATP + 5-Oxoproline + 2 H2O <=> ADP + Orthophosphate + L-Glutamate (R00251, EC 3.5.2.9). Catalysed by 5-oxoprolinase (ATP-hydrolysing): OPLAH (101358267).
- NADPH + Glutathione disulfide => NADP+ + Glutathione. 2 Glutathione + NADP+ <=> Glutathione disulfide + NADPH + H+ (R00115, EC 1.8.1.7). Catalysed by glutathione reductase (NADPH): GSR (101344733).
- Glutathione => Glutathione disulfide. Hydrogen peroxide + 2 Glutathione <=> Glutathione disulfide + 2 H2O (R00274, EC 1.11.1.9). Catalysed by glutathione peroxidase: GPX7 (101357272).
- Glutathione => Cys-Gly + L-Glutamate. Glutathione + H2O <=> Cys-Gly + L-Glutamate (R00494, EC 3.4.19.13). Catalysed by gamma-glutamyltranspeptidase / glutathione hydrolase / leukotriene-C4 hydrolase: 101350669.
- Cys-Gly => Glycine + L-Cysteine. Cys-Gly + H2O <=> L-Cysteine + Glycine (R00899, EC 3.4.11.1, 3.4.11.2). Catalysed by aminopeptidase N: ANPEP (101352760); cytosol aminopeptidase: LAP3 (101346301).
- Glutathione + L-Amino acid => (5-L-Glutamyl)-L-amino acid + Cys-Gly. Glutathione + L-Amino acid <=> Cys-Gly + (5-L-Glutamyl)-L-amino acid (R01262, EC 2.3.2.2). Catalysed by gamma-glutamyltranspeptidase / glutathione hydrolase / leukotriene-C4 hydrolase: 101350669.
- (5-L-Glutamyl)-L-amino acid <=> 5-Oxoproline + L-Amino acid (R03749, EC 4.3.2.9). Catalysed by gamma-glutamylcyclotransferase: GGCT.
- Glutathione => Glutathione disulfide. Insulin + 2 Glutathione <=> Reduced insulin + Glutathione disulfide (R02824, EC 1.8.4.2). Catalysed by protein-disulfide reductase (glutathione): TXNDC12 (101359872).
- Glutathione => Glutathione disulfide. Lipid hydroperoxide + 2 Glutathione <=> Lipid + Glutathione disulfide + 2 H2O (R03167, EC 1.11.1.12). Catalysed by phospholipid-hydroperoxide glutathione peroxidase: GPX4 (101355012).
- RX + Glutathione => R-S-Glutathione. RX + Glutathione <=> Halide + R-S-Glutathione (R03522, EC 2.5.1.18). Catalysed by glutathione S-transferase: 101340258, 101340508, 101340607, 101340888, 101344077, 101344502, MGST2 (101344569), 101344746, 101345400, 101348971, 101349230, 101349477, 101349733, 101354972, MGST3 (101357584), 101358030, 101360022, GSTM3 (101360033), 101360282, GSTO1 (101361989); prostaglandin-H2 D-isomerase / glutathione transferase: HPGDS (101346527); glutathione S-transferase kappa 1: GSTK1 (101340387); glutathione S-transferase P: GSTP1 (101356570); glutathione transferase: LANCL1 (101360490).
- R-S-Glutathione => R-S-Cysteinylglycine + L-Glutamate. R-S-Glutathione + H2O <=> R-S-Cysteinylglycine + L-Glutamate (R03916, EC 2.3.2.2). Catalysed by gamma-glutamyltranspeptidase / glutathione hydrolase / leukotriene-C4 hydrolase: 101350669.
- R-S-Cysteinylglycine => S-Substituted L-cysteine + Glycine. R-S-Cysteinylglycine + H2O <=> S-Substituted L-cysteine + Glycine (R04951, EC 3.4.11.1, 3.4.11.2). Catalysed by aminopeptidase N: ANPEP; cytosol aminopeptidase: LAP3.
- S-Substituted L-cysteine + Acetyl-CoA => S-Substituted N-acetyl-L-cysteine. Acetyl-CoA + S-Substituted L-cysteine <=> CoA + S-Substituted N-acetyl-L-cysteine (R04950, EC 2.3.1.80). Catalysed by N-acetyltransferase 8: NAT8 (101353867).
- Glutathione => Glutathione disulfide. Protein dithiol + Glutathione disulfide <=> Protein disulfide + 2 Glutathione (R03915, EC 1.8.4.2). Catalysed by protein-disulfide reductase (glutathione): TXNDC12.
- Glutathione => Glutathione disulfide. 2 Glutathione + ROOH <=> Glutathione disulfide + H2O + ROH (R12578, EC 1.11.1.27). Catalysed by peroxiredoxin 6: PRDX6 (101353130).
- Spermidine => Spermine. S-Adenosylmethioninamine + Spermidine <=> 5'-Methylthioadenosine + Spermine (R02869, EC 2.5.1.22). Catalysed by spermine synthase: SMS (101354696).
- Tryparedoxin => Tryparedoxin disulfide. 2'-Deoxyribonucleoside diphosphate + Tryparedoxin disulfide + H2O <=> Ribonucleoside diphosphate + Tryparedoxin (R08363, EC 1.17.4.1). Catalysed by ribonucleoside-diphosphate reductase subunit M1: RRM1 (101347185); ribonucleoside-diphosphate reductase subunit M2: RRM2 (101349095), RRM2B (101350939).
- Trypanothione => Trypanothione disulfide. 2'-Deoxyribonucleoside diphosphate + Trypanothione disulfide + H2O <=> Ribonucleoside diphosphate + Trypanothione (R08364, EC 1.17.4.1). Catalysed by ribonucleoside-diphosphate reductase subunit M1: RRM1; ribonucleoside-diphosphate reductase subunit M2: RRM2, RRM2B.
- NADP+ => NADPH. 6-Phospho-D-gluconate + NADP+ <=> D-Ribulose 5-phosphate + CO2 + NADPH + H+ (R01528, EC 1.1.1.44). Catalysed by 6-phosphogluconate dehydrogenase: PGD (101340924).
- NADP+ => NADPH. beta-D-Glucose 6-phosphate + NADP+ <=> D-Glucono-1,5-lactone 6-phosphate + NADPH + H+ (R02736, EC 1.1.1.363, 1.1.1.49). Catalysed by glucose-6-phosphate 1-dehydrogenase: G6PD (101347321).
- L-Ornithine => Putrescine. L-Ornithine <=> Putrescine + CO2 (R00670, EC 4.1.1.17). Catalysed by ornithine decarboxylase: ODC1 (101348583).
- Putrescine => Spermidine. S-Adenosylmethioninamine + Putrescine <=> 5'-Methylthioadenosine + Spermidine (R01920, EC 2.5.1.16). Catalysed by spermidine synthase: SRM (101343122).
- Cadaverine => Aminopropylcadaverine. S-Adenosylmethioninamine + Cadaverine <=> 5'-Methylthioadenosine + Aminopropylcadaverine (R08359, EC 2.5.1.16). Catalysed by spermidine synthase: SRM.

Modules complete in this genome
- Glutathione biosynthesis, glutamate => glutathione (M00118)
